AMP biosynthesis via de novo pathway in Ancylostoma caninum

Class: Purine metabolism. Proteins placed by automatic annotation (unreviewed entries).

Sub-pathway: AMP from IMP
Step 1 of 2: adenylosuccinate synthase (EC 6.3.4.4). Genes: ANCCAN_00834 (A0A368HB45)
  IMP + L-aspartate + GTP = N(6)-(1,2-dicarboxyethyl)-AMP + GDP + phosphate + 2 H(+) [RHEA:15753]
